One subsystem of EMBL GEMs Zymobacter palmae DSM 10491, a genome-scale metabolic model of Zymobacter palmae DSM 10491: 15 reactions and 12 genes.
The model file names no subsystems; reactions are grouped by the subsystem or pathway that their identifiers have in BiGG, VMH, KEGG or MetaCyc, so a group may be only a fragment of its pathway.

reaction | equation | compartment | EC | gene rule | PMID
Acetolactate synthase | H+ + 2 Pyruvate -> (S)-2-Acetolactate + CO2 | cytosol | 2.2.1.6 | WP_027704437.1 or (WP_027704603.1 and WP_027704604.1) | -
Ketol-acid reductoisomerase (2,3-dihydroxy-3-methylbutanoate) | (R)-2,3-Dihydroxy-3-methylbutanoate + NADP+ <-> (S)-2-Acetolactate + H+ + NADPH | cytosol | 1.1.1.86 | WP_027704605.1 | -
Dihydroxy-acid dehydratase (2,3-dihydroxy-3-methylbutanoate) | (R)-2,3-Dihydroxy-3-methylbutanoate -> 3-Methyl-2-oxobutanoate + H2O | cytosol | 4.2.1.9 | WP_027704861.1 | -
2-isopropylmalate synthase | 3-Methyl-2-oxobutanoate + Acetyl-CoA + H2O -> 3-Carboxy-3-hydroxy-4-methylpentanoate + CoA + H+ | cytosol | 2.3.3.13 | WP_051524037.1 | -
2-isopropylmalate hydratase | 2-Isopropylmaleate + H2O <-> 3-Carboxy-3-hydroxy-4-methylpentanoate | cytosol | 4.2.1.33 | WP_027705384.1 and WP_027705385.1 | -
Valine transaminase | 2-Oxoglutarate + L-Valine <-> 3-Methyl-2-oxobutanoate + L-Glutamate | cytosol | 2.6.1.6 | WP_027705560.1 | -
Isoleucine transaminase | 2-Oxoglutarate + L-Isoleucine <-> (S)-3-Methyl-2-oxopentanoate + L-Glutamate | cytosol | 2.6.1.42 | WP_027705560.1 | -
Leucine transaminase | 2-Oxoglutarate + L-Leucine <-> 4-Methyl-2-oxopentanoate + L-Glutamate | cytosol | 2.6.1.67 | WP_027705560.1 | -
3-isopropylmalate dehydrogenase | 3-Carboxy-2-hydroxy-4-methylpentanoate + NAD+ -> 3-Carboxy-4-methyl-2-oxopentanoate + H+ + NADH | cytosol | 1.1.1.85 | WP_027705386.1 | -
2-Oxo-4-methyl-3-carboxypentanoate decarboxylation | 3-Carboxy-4-methyl-2-oxopentanoate + H+ -> 4-Methyl-2-oxopentanoate + CO2 | cytosol | 1.1.1.85 | none (spontaneous) | -
3-isopropylmalate dehydratase | 3-Carboxy-2-hydroxy-4-methylpentanoate <-> 2-Isopropylmaleate + H2O | cytosol | 4.2.1.33 | WP_027705384.1 and WP_027705385.1 | -
L-threonine deaminase | L-Threonine -> 2-Oxobutanoate + Ammonium | cytosol | 4.3.1.19 | WP_027704474.1 or WP_027705126.1 | -
2-aceto-2-hydroxybutanoate synthase | 2-Oxobutanoate + H+ + Pyruvate -> (S)-2-Aceto-2-hydroxybutanoate + CO2 | cytosol | 2.2.1.6 | WP_027704437.1 or (WP_027704603.1 and WP_027704604.1) | -
Ketol-acid reductoisomerase (2-Acetolactate) | (S)-2-Aceto-2-hydroxybutanoate + H+ + NADPH <-> (R)-2,3-Dihydroxy-3-methylpentanoate + NADP+ | cytosol | 1.1.1.86 | WP_027704605.1 | -
Dihydroxy-acid dehydratase (2,3-dihydroxy-3-methylpentanoate) | (R)-2,3-Dihydroxy-3-methylpentanoate -> (S)-3-Methyl-2-oxopentanoate + H2O | cytosol | 4.2.1.9 | WP_027704861.1 | -

Genes: WP_027704437.1, WP_027704603.1, WP_027704604.1, WP_027704861.1, WP_027705560.1, WP_027705386.1, WP_027705384.1, WP_027705385.1, WP_051524037.1, WP_027704605.1, WP_027704474.1, WP_027705126.1

Subsystem: Valine, leucine, and isoleucine metabolism